Organism: Ananas comosus
Source: MapMan bin assignment (PLAZA 5.0)

Genes assigned to this bin (3):
- LOC109717291 (peroxiredoxin-2C-like)
- LOC109720325 (peroxiredoxin-2F, mitochondrial)
- LOC109726879 (peroxiredoxin-2E-2, chloroplastic)

MapMan bin: Redox homeostasis > thiol-based redox regulation > peroxiredoxin activities > type-2 peroxiredoxin (PrxII)
Identifier: 10.4.2.4
Parent bin: Redox homeostasis > thiol-based redox regulation > peroxiredoxin activities
